Organism: Solanum lycopersicum
Source: MapMan bin assignment (MapMan store resource 539)

Genes assigned to this bin (1):
- ALDH11A3a (NADP-dependent glyceraldehyde-3-phosphate dehydrogenase)

MapMan bin: Cellular respiration > glycolysis > cytosolic glycolysis > glyceraldehyde 3-phosphate dehydrogenase activities > NADP-dependent glyceraldehyde 3-phosphate dehydrogenase
Identifier: 2.1.1.4.2
Parent bin: Cellular respiration > glycolysis > cytosolic glycolysis > glyceraldehyde 3-phosphate dehydrogenase activities
